Lipoprotein biosynthesis (diacylglyceryl transfer) in Poseidonocella pacifica

Class: Protein modification. Proteins placed by automatic annotation (unreviewed entries).

Member: phosphatidylglycerol--prolipoprotein diacylglyceryl transferase (EC 2.5.1.145). Genes: lgt (SAMN05421688_2152, A0A1I0XD78)
  L-cysteinyl-[prolipoprotein] + a 1,2-diacyl-sn-glycero-3-phospho-(1'-sn-glycerol) = an S-1,2-diacyl-sn-glyceryl-L-cysteinyl-[prolipoprotein] + sn-glycerol 1-phosphate + H(+) [RHEA:56712]
